A KEGG organism pathway
Organism: Erwinia tracheiphila (Prokaryotes > Bacteria > Enterobacteria > Erwinia)
Projected from a reference pathway through KEGG orthologs, so not all of it need apply to this organism.
Only part of this genome's gene assignments is listed here.

[Genes]
- ffs (LU633_06895): signal recognition particle 4.5S RNA [K01983]
- secA (LU633_20905): preprotein translocase subunit SecA [K03070; EC 7.4.2.8]
- secB (LU633_24080): preprotein translocase subunit SecB [K03071]
- secD (LU633_22555): preprotein translocase subunit SecD [K03072]
- secE (LU633_01380): preprotein translocase subunit SecE [K03073]
- secF (LU633_22560): preprotein translocase subunit SecF [K03074]
- secG (LU633_03890): preprotein translocase subunit SecG [K03075]
- secY (LU633_02950): preprotein translocase subunit SecY [K03076]
- lepB (LU633_09450): signal peptidase I [K03100; EC 3.4.21.89]
- lspA (LU633_21220): signal peptidase II [K03101; EC 3.4.23.36]
- ffh (LU633_09355): signal recognition particle protein [K03106; EC 3.6.5.4]
- ftsY (LU633_23115): fused signal recognition particle receptor [K03110]
- tatA (LU633_24725): sec-independent protein translocase protein TatA [K03116]
- tatB (LU633_24720): sec-independent protein translocase protein TatB [K03117]
- tatC (LU633_24715): sec-independent protein translocase protein TatC [K03118]
- yajC (LU633_22550): preprotein translocase subunit YajC [K03210]
- yidC (LU633_25485): YidC/Oxa1 family membrane protein insertase [K03217]
- tatE (LU633_08650): sec-independent protein translocase protein TatE [K03425]
- secM (LU633_20910): secretion monitor [K13301]

This pathway is Protein export - Erwinia tracheiphila.
KEGG pathway etp03060
Class: Genetic Information Processing > Folding, sorting and degradation
